Organism: Boechera stricta
Source: PlantRegMap
Method: promoter scan with the factor's binding motif, no further support

Genes with the motif in their promoter (170):
Bostr.0124s0091, Bostr.0124s0120, Bostr.0556s0318, Bostr.0556s0633, Bostr.0568s0114, Bostr.0568s0230, Bostr.0568s0231, Bostr.0568s0376, Bostr.0568s0428, Bostr.0568s0513, Bostr.0697s0126, Bostr.10040s0074, Bostr.10040s0146, Bostr.10064s0023, Bostr.10199s0065, Bostr.10199s0162, Bostr.10273s0149, Bostr.10273s0192, Bostr.10273s0320, Bostr.1040s0003, Bostr.1040s0004, Bostr.10689s0073, Bostr.12302s0014, Bostr.12659s0356, Bostr.13129s0017,
Bostr.13129s0184, Bostr.13129s0312, Bostr.13158s0001, Bostr.13158s0115, Bostr.13158s0116, Bostr.13158s0302, Bostr.13404s0027, Bostr.13404s0041, Bostr.13671s0305, Bostr.13671s0423, Bostr.13671s0484, Bostr.14419s0047, Bostr.14419s0077, Bostr.1460s0201, Bostr.14881s0012, Bostr.15697s0036, Bostr.15697s0081, Bostr.15774s0141, Bostr.15774s0303, Bostr.16335s0028, Bostr.16346s0001, Bostr.1774s0026, Bostr.17775s0006, Bostr.18351s0294, Bostr.18351s0408,
Bostr.18473s0266, Bostr.19424s0062, Bostr.19424s0163, Bostr.19424s0507, Bostr.19424s0593, Bostr.19424s0650, Bostr.19424s1072, Bostr.20129s0257, Bostr.20129s0338, Bostr.20129s0486, Bostr.2021s0003, Bostr.20903s0207, Bostr.20903s0211, Bostr.22157s0001, Bostr.22252s0088, Bostr.22252s0089, Bostr.22252s0090, Bostr.22252s0244, Bostr.22252s0303, Bostr.22252s0348, Bostr.22252s0373, Bostr.23794s0104, Bostr.23794s0121, Bostr.23794s0201, Bostr.23794s0425,
Bostr.23794s0473, Bostr.23794s0729, Bostr.25219s0162, Bostr.25463s0080, Bostr.25463s0383, Bostr.25463s0411, Bostr.25463s0417, Bostr.25463s0418, Bostr.25542s0143, Bostr.2570s0060, Bostr.2570s0116, Bostr.2570s0117, Bostr.2570s0118, Bostr.2570s0124, Bostr.2570s0131, Bostr.2570s0259, Bostr.25993s0013, Bostr.25993s0083, Bostr.25993s0198, Bostr.25993s0199, Bostr.25993s0208, Bostr.25993s0313, Bostr.25993s0493, Bostr.25993s0553, Bostr.26028s0002,
Bostr.26326s0029, Bostr.26326s0085, Bostr.26326s0148, Bostr.26527s0097, Bostr.26527s0108, Bostr.26527s0109, Bostr.26675s0114, Bostr.26675s0189, Bostr.26833s0272, Bostr.26833s0341, Bostr.26833s0605, Bostr.26833s0892, Bostr.26833s0932, Bostr.26959s0084, Bostr.26959s0226, Bostr.26959s0321, Bostr.27895s0044, Bostr.27895s0083, Bostr.27895s0165, Bostr.27991s0096, Bostr.27991s0123, Bostr.28243s0008, Bostr.28243s0047, Bostr.28243s0051, Bostr.28625s0289,
Bostr.28794s0017, Bostr.2902s0122, Bostr.2902s0296, Bostr.2902s0319, Bostr.2902s0344, Bostr.29505s0007, Bostr.29827s0038, Bostr.29827s0042, Bostr.29827s0166, Bostr.2983s0005, Bostr.30312s0001, Bostr.30373s0002, Bostr.3148s0154, Bostr.3148s0269, Bostr.3279s0011, Bostr.5022s0025, Bostr.5022s0131, Bostr.5022s0132, Bostr.5022s0151, Bostr.5325s0121, Bostr.6864s0284, Bostr.7128s0111, Bostr.7128s0401, Bostr.7128s0659, Bostr.7128s0698,
Bostr.7200s0012, Bostr.7200s0013, Bostr.7305s0067, Bostr.7305s0084, Bostr.7365s0020, Bostr.7867s0101, Bostr.7867s0153, Bostr.7867s0294, Bostr.7867s0364, Bostr.7867s0970, Bostr.7867s1029, Bostr.7867s1209, Bostr.7867s1210, Bostr.7867s1247, Bostr.7867s1299, Bostr.7867s1614, Bostr.9638s0007, Bostr.9638s0066, Bostr.9638s0078, Bostr.9638s0084

Regulon: Bostr.10199s0156 targets
